Organism: Marinitoga piezophila KA3. Proteins placed by automatic annotation (unreviewed entries).

Sub-pathway: chorismate from D-erythrose 4-phosphate and phosphoenolpyruvate
Step 3 of 7: 3-dehydroquinate dehydratase (EC 4.2.1.10). Genes: aroQ (Marpi_1838, H2J600)
  3-dehydroquinate = 3-dehydroshikimate + H2O [RHEA:21096]
Step 4 of 7: shikimate dehydrogenase (NADP(+)) (EC 1.1.1.25). Genes: Marpi_0247 (H2J3X1)
  shikimate + NADP(+) = 3-dehydroshikimate + NADPH + H(+) [RHEA:17737]
Step 5 of 7: shikimate kinase (EC 2.7.1.71). Genes: aroK (Marpi_1503, H2J483)
  shikimate + ATP = 3-phosphoshikimate + ADP + H(+) [RHEA:13121]
Step 6 of 7: 3-phosphoshikimate 1-carboxyvinyltransferase (EC 2.5.1.19). Genes: aroA (Marpi_0052, H2J2R7)
  3-phosphoshikimate + phosphoenolpyruvate = 5-O-(1-carboxyvinyl)-3-phosphoshikimate + phosphate [RHEA:21256]
Step 7 of 7: chorismate synthase (EC 4.2.3.5). Genes: aroC (Marpi_1504, H2J484)
  5-O-(1-carboxyvinyl)-3-phosphoshikimate = chorismate + phosphate [RHEA:21020]

Pathway: chorismate biosynthesis (metabolic intermediate biosynthesis) in Marinitoga piezophila KA3.
